A KEGG organism pathway
Organism: Rickettsia amblyommatis Ac37 (Prokaryotes > Bacteria > Alphaproteobacteria > Rickettsia)
Projected from a reference pathway through KEGG orthologs, so not all of it need apply to this organism.

[Reactions]
* D-Mannose 6-phosphate <=> D-Mannose 1-phosphate (R01818, EC 5.4.2.8). Catalysed by phosphomannomutase: AL573_03865.
* D-Allose 6-phosphate <=> D-Allulose 6-phosphate (R09030, EC 5.3.1.6). Catalysed by ribose 5-phosphate isomerase B: AL573_02610.

The pathway described above: Fructose and mannose metabolism - Rickettsia amblyommatis Ac37
KEGG pathway rab00051
Class: Metabolism > Carbohydrate metabolism
